A KEGG organism pathway
Organism: Frondihabitans sp. PAMC 28766 (Prokaryotes > Bacteria > Actinomycetota > Frondihabitans)
Projected from a reference pathway through KEGG orthologs, so not all of it need apply to this organism.

Genes
eno (AX769_08670): enolase [K01689; EC 4.2.1.11]
AX769_10785: polyribonucleotide nucleotidyltransferase [K00962; EC 2.7.7.8]
AX769_11210: cold-shock protein [K05592; EC 5.6.2.7]
AX769_11225: recombinase RecQ [K03654; EC 5.6.2.4]
AX769_14720: transcription termination factor Rho [K03628]
AX769_10840: ribonuclease [K12574; EC 3.1.-.-]
dnaK (AX769_02485): molecular chaperone DnaK [K04043]
groEL (AX769_07060): molecular chaperone GroEL [K04077; EC 5.6.1.7]
AX769_04115: CCA tRNA nucleotidyltransferase [K00970; EC 2.7.7.19]

This pathway is RNA degradation - Frondihabitans sp. PAMC 28766.
KEGG pathway frp03018
Class: Genetic Information Processing > Folding, sorting and degradation
